UMP biosynthesis via de novo pathway in Corynebacterium camporealensis

Class: Pyrimidine metabolism. Proteins placed by automatic annotation (unreviewed entries).

Sub-pathway: (S)-dihydroorotate from bicarbonate
Step 1 of 3: carbamoyl-phosphate synthase (glutamine-hydrolyzing) (EC 6.3.5.5); glutaminase (EC 3.5.1.2). Genes: carA (UL81_06405, A0A0F6TAQ9)
  hydrogencarbonate + L-glutamine + 2 ATP + H2O = carbamoyl phosphate + L-glutamate + 2 ADP + phosphate + 2 H(+) [RHEA:18633]
  L-glutamine + H2O = L-glutamate + NH4(+) [RHEA:15889]
Step 1 of 3: carbamoyl-phosphate synthase (glutamine-hydrolyzing) (EC 6.3.5.5); carbamoyl-phosphate synthase (ammonia) (EC 6.3.4.16). Genes: carB (UL81_06400, A0A0F6QYH4)
  hydrogencarbonate + L-glutamine + 2 ATP + H2O = carbamoyl phosphate + L-glutamate + 2 ADP + phosphate + 2 H(+) [RHEA:18633]
  hydrogencarbonate + NH4(+) + 2 ATP = carbamoyl phosphate + 2 ADP + phosphate + 2 H(+) [RHEA:18029]
Step 2 of 3: aspartate carbamoyltransferase (EC 2.1.3.2). Genes: pyrB (UL81_06415, A0A0F6TB73)
  carbamoyl phosphate + L-aspartate = N-carbamoyl-L-aspartate + phosphate + H(+) [RHEA:20013]
Step 3 of 3: dihydroorotase (EC 3.5.2.3). Genes: pyrC (UL81_06410, A0A0F6QWY5)
  (S)-dihydroorotate + H2O = N-carbamoyl-L-aspartate + H(+) [RHEA:24296]

Sub-pathway: orotate from (S)-dihydroorotate (quinone route)
Step 1 of 1: dihydroorotate dehydrogenase (quinone) (EC 1.3.5.2). Genes: pyrD (UL81_06085, A0A0F6TAN3)
  (S)-dihydroorotate + a quinone = orotate + a quinol [RHEA:30187]

Sub-pathway: UMP from orotate
Step 1 of 2: orotate phosphoribosyltransferase (EC 2.4.2.10). Genes: pyrE (UL81_10360, A0A0F6TBL8)
  orotidine 5'-phosphate + diphosphate = orotate + 5-phospho-alpha-D-ribose 1-diphosphate [RHEA:10380]
Step 2 of 2: orotidine-5'-phosphate decarboxylase (EC 4.1.1.23). Genes: pyrF (UL81_06395, A0A0F6QW61)
  orotidine 5'-phosphate + H(+) = UMP + CO2 [RHEA:11596]
